O-Antigen repeat unit biosynthesis - Dietzia kunjamensis
KEGG pathway dkn00542
Organism: Dietzia kunjamensis (Prokaryotes > Bacteria > Actinomycetota > Dietzia)
Genes are placed on KEGG's reference pathway by orthology. The organism may not use every step.
Class: Metabolism > Glycan biosynthesis and metabolism

O-antigen is a repetitive glycan polymer synthesized as the most variable part in the lipopolysaccharide (LPS) biosynthesis (map00541). Structural diversity of O-antigen repeat units results from genetic diversity as summarized here for completely sequenced Escherichia coli genomes, many of which are for pathogenic strains.

Genes:
- NHB83_09240: undecaprenyl/decaprenyl-phosphate alpha-N-acetylglucosaminyl 1-phosphate transferase [K02851; EC 2.7.8.33, 2.7.8.35]
